Glutathione biosynthesis in Thiorhodococcus drewsii AZ1

Class: Sulfur metabolism. Proteins placed by automatic annotation (unreviewed entries).

Sub-pathway: glutathione from L-cysteine and L-glutamate
Step 1 of 2: glutamate--cysteine ligase (EC 6.3.2.2). Genes: gshA (ThidrDRAFT_1039, G2DYC7)
  L-cysteine + L-glutamate + ATP = gamma-L-glutamyl-L-cysteine + ADP + phosphate + H(+) [RHEA:13285]
Step 2 of 2: glutathione synthase (EC 6.3.2.3). Genes: gshB (ThidrDRAFT_2087, G2E1C4)
  gamma-L-glutamyl-L-cysteine + glycine + ATP = glutathione + ADP + phosphate + H(+) [RHEA:13557]
